EMBL GEMs Catenovulum agarivorans YM01: Glycerophospholipid metabolism (part 2 of 2)
Organism: Catenovulum agarivorans YM01
188 reactions and 19 genes.
The model file names no subsystems; reactions are grouped by the subsystem or pathway that their identifiers have in BiGG, VMH, KEGG or MetaCyc, so a group may be only a fragment of its pathway.

99. 2-acyl-glycerophospho-glycerol acyltransferase (n-C18:0)
   2-Acyl-sn-glycero-3-phosphoglycerol (n-C18:0) + ATP + Octadecanoate (n-C18:0) -> AMP + Phosphatidylglycerol (dioctadecanoyl, n-C18:0) + Diphosphate  (cytosol)
   Genes: WP_016956926.1

100. Lysophospholipase L2 (2-acylglycerophosphotidate, n-C18:1)
   2-octadec-11-enoyl-sn-glycerol 3-phosphate + H2O -> Glycerol 3-phosphate + 2 H+ + Octadecenoate (n-C18:1)  (cytosol)
   Genes: WP_016956142.1

101. 2-acyl-glycerophospho-ethanolamine acyltransferase (n-C18:1)
   2-Acyl-sn-glycero-3-phosphoethanolamine (n-C18:1) + ATP + Octadecenoate (n-C18:1) -> AMP + Phosphatidylethanolamine (dioctadec-11-enoyl, n-C18:1) + Diphosphate  (cytosol)
   Genes: WP_016956926.1

102. 2-acyl-glycerophospho-glycerol acyltransferase (n-C18:1)
   2-Acyl-sn-glycero-3-phosphoglycerol (n-C18:1) + ATP + Octadecenoate (n-C18:1) -> AMP + Phosphatidylglycerol (dioctadec-11-enoyl, n-C18:1) + Diphosphate  (cytosol)
   Genes: WP_016956926.1

103. Lysophospholipase L2 (2-acylglycerophosphoethanolamine, n-C12:0)
   2-Acyl-sn-glycero-3-phosphoethanolamine (n-C12:0) + H2O -> Dodecanoate (n-C12:0) + Sn-Glycero-3-phosphoethanolamine + H+  (cytosol)
   Genes: WP_016956142.1

104. Glycerophosphodiester phosphodiesterase (Glycerophosphoethanolamine), EC 3.1.4.46
   Sn-Glycero-3-phosphoethanolamine + H2O -> Ethanolamine + Glycerol 3-phosphate + H+  (cytosol)
   Genes: WP_016956878.1 or WP_082196081.1

105. Lysophospholipase L2 (2-acylglycerophosphoethanolamine, n-C14:0)
   2-Acyl-sn-glycero-3-phosphoethanolamine (n-C14:0) + H2O -> Sn-Glycero-3-phosphoethanolamine + H+ + Tetradecanoate (n-C14:0)  (cytosol)
   Genes: WP_016956142.1

106. Lysophospholipase L2 (2-acylglycerophosphoethanolamine, n-C14:1)
   2-Acyl-sn-glycero-3-phosphoethanolamine (n-C14:1) + H2O -> Sn-Glycero-3-phosphoethanolamine + H+ + Tetradecenoate (n-C14:1)  (cytosol)
   Genes: WP_016956142.1

107. Lysophospholipase L2 (2-acylglycerophosphoethanolamine, n-C16:0), EC 3.1.1.5
   2-Acyl-sn-glycero-3-phosphoethanolamine (n-C16:0) + H2O -> Sn-Glycero-3-phosphoethanolamine + H+ + Hexadecanoate (n-C16:0)  (cytosol)
   Genes: WP_016956142.1

108. Lysophospholipase L2 (2-acylglycerophosphoethanolamine, n-C16:1)
   2-Acyl-sn-glycero-3-phosphoethanolamine (n-C16:1) + H2O -> Sn-Glycero-3-phosphoethanolamine + H+ + Hexadecenoate (n-C16:1)  (cytosol)
   Genes: WP_016956142.1

109. Lysophospholipase L2 (2-acylglycerophosphoethanolamine, n-C18:0), EC 3.1.1.5
   2-Acyl-sn-glycero-3-phosphoethanolamine (n-C18:0) + H2O -> Sn-Glycero-3-phosphoethanolamine + H+ + Octadecanoate (n-C18:0)  (cytosol)
   Genes: WP_016956142.1

110. Lysophospholipase L2 (2-acylglycerophosphoethanolamine, n-C18:1)
   2-Acyl-sn-glycero-3-phosphoethanolamine (n-C18:1) + H2O -> Sn-Glycero-3-phosphoethanolamine + H+ + Octadecenoate (n-C18:1)  (cytosol)
   Genes: WP_016956142.1

111. Lysophospholipase L2 (2-acylglycerophosphoglycerol, n-C12:0)
   2-Acyl-sn-glycero-3-phosphoglycerol (n-C12:0) + H2O -> Dodecanoate (n-C12:0) + Glycerophosphoglycerol + H+  (cytosol)
   Genes: WP_016956142.1

112. Glycerophosphodiester phosphodiesterase (Glycerophosphoglycerol), EC 3.1.4.46
   Glycerophosphoglycerol + H2O -> Glycerol + Glycerol 3-phosphate + H+  (cytosol)
   Genes: WP_016956878.1 or WP_082196081.1

113. Lysophospholipase L2 (2-acylglycerophosphoglycerol, n-C14:0)
   2-Acyl-sn-glycero-3-phosphoglycerol (n-C14:0) + H2O -> Glycerophosphoglycerol + H+ + Tetradecanoate (n-C14:0)  (cytosol)
   Genes: WP_016956142.1

114. Lysophospholipase L2 (2-acylglycerophosphoglycerol, n-C14:1)
   2-Acyl-sn-glycero-3-phosphoglycerol (n-C14:1) + H2O -> Glycerophosphoglycerol + H+ + Tetradecenoate (n-C14:1)  (cytosol)
   Genes: WP_016956142.1

115. Lysophospholipase L2 (2-acylglycerophosphoglycerol, n-C16:0)
   2-Acyl-sn-glycero-3-phosphoglycerol (n-C16:0) + H2O -> Glycerophosphoglycerol + H+ + Hexadecanoate (n-C16:0)  (cytosol)
   Genes: WP_016956142.1

116. Lysophospholipase L2 (2-acylglycerophosphoglycerol, n-C16:1)
   2-Acyl-sn-glycero-3-phosphoglycerol (n-C16:1) + H2O -> Glycerophosphoglycerol + H+ + Hexadecenoate (n-C16:1)  (cytosol)
   Genes: WP_016956142.1

117. Lysophospholipase L2 (2-acylglycerophosphoglycerol, n-C18:0)
   2-Acyl-sn-glycero-3-phosphoglycerol (n-C18:0) + H2O -> Glycerophosphoglycerol + H+ + Octadecanoate (n-C18:0)  (cytosol)
   Genes: WP_016956142.1

118. Lysophospholipase L2 (2-acylglycerophosphoglycerol, n-C18:1)
   2-Acyl-sn-glycero-3-phosphoglycerol (n-C18:1) + H2O -> Glycerophosphoglycerol + H+ + Octadecenoate (n-C18:1)  (cytosol)
   Genes: WP_016956142.1

119. Phosphatidylglycerol phosphate phosphatase (periplasm, n-C14:0), EC 3.1.3.27
   H2O + Phosphatidylglycerophosphate (didodecanoyl, n-C12:0) -> Phosphatidylglycerol (didodecanoyl, n-C12:0) + Phosphate  (periplasm)
   Genes: WP_040393975.1

120. Phospholipase A1 (phosphatidylglycerol, n-C12:0) (periplasm)
   H2O + Phosphatidylglycerol (didodecanoyl, n-C12:0) -> 2-Acyl-sn-glycero-3-phosphoglycerol (n-C12:0) + Dodecanoate (n-C12:0) + H+  (periplasm)
   Genes: WP_016956796.1

121. Phospholipase A2 (phosphatidylglycerol, n-C12:0) (periplasm)
   H2O + Phosphatidylglycerol (didodecanoyl, n-C12:0) -> 1-Acyl-sn-glycero-3-phosphoglycerol (n-C12:0) + Dodecanoate (n-C12:0) + H+  (periplasm)
   Genes: WP_016956796.1

122. Lysophospholipase L1 (2-acylglycerophosphoglycerol, n-C12:0) (periplasm)
   1-Acyl-sn-glycero-3-phosphoglycerol (n-C12:0) + H2O -> Dodecanoate (n-C12:0) + Glycerophosphoglycerol + H+  (periplasm)
   Genes: WP_016957617.1

123. Phosphatidylglycerol phosphate phosphatase (periplasm, n-C14:0)
   H2O + Phosphatidylglycerophosphate (ditetradecanoyl, n-C14:0) -> Phosphatidylglycerol (ditetradecanoyl, n-C14:0) + Phosphate  (periplasm)
   Genes: WP_040393975.1

124. Phospholipase A1 (phosphatidylglycerol, n-C14:0) (periplasm)
   H2O + Phosphatidylglycerol (ditetradecanoyl, n-C14:0) -> 2-Acyl-sn-glycero-3-phosphoglycerol (n-C14:0) + H+ + Tetradecanoate (n-C14:0)  (periplasm)
   Genes: WP_016956796.1

125. Phospholipase A2 (phosphatidylglycerol, n-C14:0) (periplasm)
   H2O + Phosphatidylglycerol (ditetradecanoyl, n-C14:0) -> 1-Acyl-sn-glycero-3-phosphoglycerol (n-C14:0) + H+ + Tetradecanoate (n-C14:0)  (periplasm)
   Genes: WP_016956796.1

126. Lysophospholipase L1 (2-acylglycerophosphoglycerol, n-C14:0) (periplasm)
   1-Acyl-sn-glycero-3-phosphoglycerol (n-C14:0) + H2O -> Glycerophosphoglycerol + H+ + Tetradecanoate (n-C14:0)  (periplasm)
   Genes: WP_016957617.1

127. Phosphatidylglycerol phosphate phosphatase (periplasm, n-C14:1)
   H2O + Phosphatidylglycerophosphate (ditetradec-7-enoyl, n-C14:1) -> Phosphatidylglycerol (ditetradec-7-enoyl, n-C14:1) + Phosphate  (periplasm)
   Genes: WP_040393975.1

128. Phospholipase A1 (phosphatidylglycerol, n-C14:1) (periplasm)
   H2O + Phosphatidylglycerol (ditetradec-7-enoyl, n-C14:1) -> 2-Acyl-sn-glycero-3-phosphoglycerol (n-C14:1) + H+ + Tetradecenoate (n-C14:1)  (periplasm)
   Genes: WP_016956796.1

129. Phospholipase A2 (phosphatidylglycerol, n-C14:1) (periplasm)
   H2O + Phosphatidylglycerol (ditetradec-7-enoyl, n-C14:1) -> 1-Acyl-sn-glycero-3-phosphoglycerol (n-C14:1) + H+ + Tetradecenoate (n-C14:1)  (periplasm)
   Genes: WP_016956796.1

130. Lysophospholipase L1 (2-acylglycerophosphoglycerol, n-C14:1) (periplasm)
   1-Acyl-sn-glycero-3-phosphoglycerol (n-C14:1) + H2O -> Glycerophosphoglycerol + H+ + Tetradecenoate (n-C14:1)  (periplasm)
   Genes: WP_016957617.1

131. Phosphatidylglycerol phosphate phosphatase (periplasm, n-C16:0), EC 3.1.3.27
   H2O + Phosphatidylglycerophosphate (dihexadecanoyl, n-C16:0) -> Phosphatidylglycerol (dihexadecanoyl, n-C16:0) + Phosphate  (periplasm)
   Genes: WP_040393975.1

132. Phospholipase A1 (phosphatidylglycerol, n-C16:0) (periplasm)
   H2O + Phosphatidylglycerol (dihexadecanoyl, n-C16:0) -> 2-Acyl-sn-glycero-3-phosphoglycerol (n-C16:0) + H+ + Hexadecanoate (n-C16:0)  (periplasm)
   Genes: WP_016956796.1

133. Phospholipase A2 (phosphatidylglycerol, n-C16:0) (periplasm)
   H2O + Phosphatidylglycerol (dihexadecanoyl, n-C16:0) -> 1-Acyl-sn-glycero-3-phosphoglycerol (n-C16:0) + H+ + Hexadecanoate (n-C16:0)  (periplasm)
   Genes: WP_016956796.1

134. Lysophospholipase L1 (2-acylglycerophosphoglycerol, n-C16:0) (periplasm)
   1-Acyl-sn-glycero-3-phosphoglycerol (n-C16:0) + H2O -> Glycerophosphoglycerol + H+ + Hexadecanoate (n-C16:0)  (periplasm)
   Genes: WP_016957617.1

135. Phosphatidylglycerol phosphate phosphatase (periplasm, n-C16:1), EC 3.1.3.27
   H2O + Phosphatidylglycerophosphate (dihexadec-9-enoyl, n-C16:1) -> Phosphatidylglycerol (dihexadec-9-enoyl, n-C16:1) + Phosphate  (periplasm)
   Genes: WP_040393975.1

136. Phospholipase A1 (phosphatidylglycerol, n-C16:1) (periplasm)
   H2O + Phosphatidylglycerol (dihexadec-9-enoyl, n-C16:1) -> 2-Acyl-sn-glycero-3-phosphoglycerol (n-C16:1) + H+ + Hexadecenoate (n-C16:1)  (periplasm)
   Genes: WP_016956796.1

137. Phospholipase A2 (phosphatidylglycerol, n-C16:1) (periplasm)
   H2O + Phosphatidylglycerol (dihexadec-9-enoyl, n-C16:1) -> 1-Acyl-sn-glycero-3-phosphoglycerol (n-C16:1) + H+ + Hexadecenoate (n-C16:1)  (periplasm)
   Genes: WP_016956796.1

138. Lysophospholipase L1 (2-acylglycerophosphoglycerol, n-C16:1) (periplasm)
   1-Acyl-sn-glycero-3-phosphoglycerol (n-C16:1) + H2O -> Glycerophosphoglycerol + H+ + Hexadecenoate (n-C16:1)  (periplasm)
   Genes: WP_016957617.1

139. Phosphatidylglycerol phosphate phosphatase (periplasm, n-C18:0), EC 3.1.3.27
   H2O + Phosphatidylglycerophosphate (dioctadecanoyl, n-C18:0) -> Phosphatidylglycerol (dioctadecanoyl, n-C18:0) + Phosphate  (periplasm)
   Genes: WP_040393975.1

140. Phospholipase A1 (phosphatidylglycerol, n-C18:0) (periplasm)
   H2O + Phosphatidylglycerol (dioctadecanoyl, n-C18:0) -> 2-Acyl-sn-glycero-3-phosphoglycerol (n-C18:0) + H+ + Octadecanoate (n-C18:0)  (periplasm)
   Genes: WP_016956796.1

141. Phospholipase A2 (phosphatidylglycerol, n-C18:0) (periplasm)
   H2O + Phosphatidylglycerol (dioctadecanoyl, n-C18:0) -> 1-Acyl-sn-glycero-3-phosphoglycerol (n-C18:0) + H+ + Octadecanoate (n-C18:0)  (periplasm)
   Genes: WP_016956796.1

142. Lysophospholipase L1 (2-acylglycerophosphoglycerol, n-C18:0) (periplasm)
   1-Acyl-sn-glycero-3-phosphoglycerol (n-C18:0) + H2O -> Glycerophosphoglycerol + H+ + Octadecanoate (n-C18:0)  (periplasm)
   Genes: WP_016957617.1

143. Phosphatidylglycerol phosphate phosphatase (periplasm, n-C18:1), EC 3.1.3.27
   H2O + Phosphatidylglycerophosphate (dioctadec-11-enoyl, n-C18:1) -> Phosphatidylglycerol (dioctadec-11-enoyl, n-C18:1) + Phosphate  (periplasm)
   Genes: WP_040393975.1

144. Phospholipase A1 (phosphatidylglycerol, n-C18:1) (periplasm)
   H2O + Phosphatidylglycerol (dioctadec-11-enoyl, n-C18:1) -> 2-Acyl-sn-glycero-3-phosphoglycerol (n-C18:1) + H+ + Octadecenoate (n-C18:1)  (periplasm)
   Genes: WP_016956796.1

145. Phospholipase A2 (phosphatidylglycerol, n-C18:1) (periplasm)
   H2O + Phosphatidylglycerol (dioctadec-11-enoyl, n-C18:1) -> 1-Acyl-sn-glycero-3-phosphoglycerol (n-C18:1) + H+ + Octadecenoate (n-C18:1)  (periplasm)
   Genes: WP_016956796.1

146. Lysophospholipase L1 (2-acylglycerophosphoglycerol, n-C18:1) (periplasm)
   1-Acyl-sn-glycero-3-phosphoglycerol (n-C18:1) + H2O -> Glycerophosphoglycerol + H+ + Octadecenoate (n-C18:1)  (periplasm)
   Genes: WP_016957617.1

147. Phospholipase A1 (phosphatidate, n-C12:0) (periplasm), EC 3.1.1.32
   H2O + 1,2-didodecanoyl-sn-glycerol 3-phosphate -> 2-dodecanoyl-sn-glycerol 3-phosphate + Dodecanoate (n-C12:0)  (periplasm)
   Genes: WP_016956796.1

148. Phospholipase A1 (phosphatidate, n-C14:0) (periplasm), EC 3.1.1.32
   H2O + 1,2-ditetradecanoyl-sn-glycerol 3-phosphate -> 2-tetradecanoyl-sn-glycerol 3-phosphate + Tetradecanoate (n-C14:0)  (periplasm)
   Genes: WP_016956796.1

149. Phospholipase A1 (phosphatidate, n-C14:1) (periplasm), EC 3.1.1.32
   H2O + 1,2-ditetradec-7-enoyl-sn-glycerol 3-phosphate -> 2-tetradec-7-enoyl-sn-glycerol 3-phosphate + Tetradecenoate (n-C14:1)  (periplasm)
   Genes: WP_016956796.1

150. Phospholipase A1 (phosphatidate, n-C16:0) (periplasm), EC 3.1.1.32
   H2O + 1,2-dihexadecanoyl-sn-glycerol 3-phosphate -> 2-hexadecanoyl-sn-glycerol 3-phosphate + Hexadecanoate (n-C16:0)  (periplasm)
   Genes: WP_016956796.1

151. Phospholipase A1 (phosphatidate, n-C16:1) (periplasm)
   H2O + 1,2-dihexadec-9-enoyl-sn-glycerol 3-phosphate -> 2-hexadec-9-enoyl-sn-glycerol 3-phosphate + Hexadecenoate (n-C16:1)  (periplasm)
   Genes: WP_016956796.1

152. Phospholipase A1 (phosphatidate, n-C18:0) (periplasm), EC 3.1.1.32
   H2O + 1,2-dioctadecanoyl-sn-glycerol 3-phosphate -> 2-octadecanoyl-sn-glycerol 3-phosphate + Octadecanoate (n-C18:0)  (periplasm)
   Genes: WP_016956796.1

153. Phospholipase A1 (phosphatidate, n-C18:1) (periplasm)
   H2O + 1,2-dioctadec-11-enoyl-sn-glycerol 3-phosphate -> 2-octadec-11-enoyl-sn-glycerol 3-phosphate + Octadecenoate (n-C18:1)  (periplasm)
   Genes: WP_016956796.1

154. Phospholipase A1 (phosphatidylethanolamine, n-C12:0) (periplasm)
   H2O + Phosphatidylethanolamine (didodecanoyl, n-C12:0) -> 2-Acyl-sn-glycero-3-phosphoethanolamine (n-C12:0) + Dodecanoate (n-C12:0) + H+  (periplasm)
   Genes: WP_016956796.1

155. Phospholipase A1 (phosphatidylethanolamine, n-C14:0) (periplasm)
   H2O + Phosphatidylethanolamine (ditetradecanoyl, n-C14:0) -> 2-Acyl-sn-glycero-3-phosphoethanolamine (n-C14:0) + H+ + Tetradecanoate (n-C14:0)  (periplasm)
   Genes: WP_016956796.1

156. Phospholipase A1 (phosphatidylethanolamine, n-C14:1) (periplasm)
   H2O + Phosphatidylethanolamine (ditetradec-7-enoyl, n-C14:1) -> 2-Acyl-sn-glycero-3-phosphoethanolamine (n-C14:1) + H+ + Tetradecenoate (n-C14:1)  (periplasm)
   Genes: WP_016956796.1

157. Phospholipase A1 (phosphatidylethanolamine, n-C16:0) (periplasm), EC 3.1.1.32
   H2O + Phosphatidylethanolamine (dihexadecanoyl, n-C16:0) -> 2-Acyl-sn-glycero-3-phosphoethanolamine (n-C16:0) + H+ + Hexadecanoate (n-C16:0)  (periplasm)
   Genes: WP_016956796.1

158. Phospholipase A1 (phosphatidylethanolamine, n-C16:1) (periplasm)
   H2O + Phosphatidylethanolamine (dihexadec-9enoyl, n-C16:1) -> 2-Acyl-sn-glycero-3-phosphoethanolamine (n-C16:1) + H+ + Hexadecenoate (n-C16:1)  (periplasm)
   Genes: WP_016956796.1

159. Phospholipase A1 (phosphatidylethanolamine, n-C18:0) (periplasm), EC 3.1.1.32
   H2O + Phosphatidylethanolamine (dioctadecanoyl, n-C18:0) -> 2-Acyl-sn-glycero-3-phosphoethanolamine (n-C18:0) + H+ + Octadecanoate (n-C18:0)  (periplasm)
   Genes: WP_016956796.1

160. Phospholipase A1 (phosphatidylethanolamine, n-C18:1) (periplasm)
   H2O + Phosphatidylethanolamine (dioctadec-11-enoyl, n-C18:1) -> 2-Acyl-sn-glycero-3-phosphoethanolamine (n-C18:1) + H+ + Octadecenoate (n-C18:1)  (periplasm)
   Genes: WP_016956796.1

161. Phospholipase A2 (phosphatidate, n-C12:0) (periplasm), EC 3.1.1.4
   H2O + 1,2-didodecanoyl-sn-glycerol 3-phosphate -> 1-dodecanoyl-sn-glycerol 3-phosphate + Dodecanoate (n-C12:0) + H+  (periplasm)
   Genes: WP_016956796.1

162. Lysophospholipase L1 (2-acylglycerophosphotidate, n-C12:0) (periplasm), EC 3.1.1.5
   1-dodecanoyl-sn-glycerol 3-phosphate + H2O -> Dodecanoate (n-C12:0) + Glycerol 3-phosphate + H+  (periplasm)
   Genes: WP_016957617.1

163. Phospholipase A2 (phosphatidate, n-C14:0) (periplasm), EC 3.1.1.4
   H2O + 1,2-ditetradecanoyl-sn-glycerol 3-phosphate -> 1-tetradecanoyl-sn-glycerol 3-phosphate + H+ + Tetradecanoate (n-C14:0)  (periplasm)
   Genes: WP_016956796.1

164. Lysophospholipase L1 (2-acylglycerophosphotidate, n-C14:0) (periplasm), EC 3.1.1.5
   1-tetradecanoyl-sn-glycerol 3-phosphate + H2O -> Glycerol 3-phosphate + H+ + Tetradecanoate (n-C14:0)  (periplasm)
   Genes: WP_016957617.1

165. Phospholipase A2 (phosphatidate, n-C14:1) (periplasm), EC 3.1.1.4
   H2O + 1,2-ditetradec-7-enoyl-sn-glycerol 3-phosphate -> 1-tetradec-7-enoyl-sn-glycerol 3-phosphate + H+ + Tetradecenoate (n-C14:1)  (periplasm)
   Genes: WP_016956796.1

166. Lysophospholipase L1 (2-acylglycerophosphotidate, n-C14:1) (periplasm), EC 3.1.1.5
   1-tetradec-7-enoyl-sn-glycerol 3-phosphate + H2O -> Glycerol 3-phosphate + H+ + Tetradecenoate (n-C14:1)  (periplasm)
   Genes: WP_016957617.1

167. Phospholipase A2 (phosphatidate, n-C16:0) (periplasm), EC 3.1.1.4
   H2O + 1,2-dihexadecanoyl-sn-glycerol 3-phosphate -> 1-hexadecanoyl-sn-glycerol 3-phosphate + H+ + Hexadecanoate (n-C16:0)  (periplasm)
   Genes: WP_016956796.1

168. Lysophospholipase L1 (2-acylglycerophosphotidate, n-C16:0) (periplasm), EC 3.1.1.5
   1-hexadecanoyl-sn-glycerol 3-phosphate + H2O -> Glycerol 3-phosphate + H+ + Hexadecanoate (n-C16:0)  (periplasm)
   Genes: WP_016957617.1

169. Phospholipase A2 (phosphatidate, n-C16:1) (periplasm)
   H2O + 1,2-dihexadec-9-enoyl-sn-glycerol 3-phosphate -> 1-hexadec-9-enoyl-sn-glycerol 3-phosphate + H+ + Hexadecenoate (n-C16:1)  (periplasm)
   Genes: WP_016956796.1

170. Lysophospholipase L1 (2-acylglycerophosphotidate, n-C16:1) (periplasm)
   1-hexadec-9-enoyl-sn-glycerol 3-phosphate + H2O -> Glycerol 3-phosphate + H+ + Hexadecenoate (n-C16:1)  (periplasm)
   Genes: WP_016957617.1

171. Phospholipase A2 (phosphatidate, n-C18:0) (periplasm), EC 3.1.1.4
   H2O + 1,2-dioctadecanoyl-sn-glycerol 3-phosphate -> 1-octadecanoyl-sn-glycerol 3-phosphate + H+ + Octadecanoate (n-C18:0)  (periplasm)
   Genes: WP_016956796.1

172. Lysophospholipase L1 (2-acylglycerophosphotidate, n-C18:0) (periplasm), EC 3.1.1.5
   1-octadecanoyl-sn-glycerol 3-phosphate + H2O -> Glycerol 3-phosphate + H+ + Octadecanoate (n-C18:0)  (periplasm)
   Genes: WP_016957617.1

173. Phospholipase A2 (phosphatidate, n-C18:1) (periplasm)
   H2O + 1,2-dioctadec-11-enoyl-sn-glycerol 3-phosphate -> 1-octadec-11-enoyl-sn-glycerol 3-phosphate + H+ + Octadecenoate (n-C18:1)  (periplasm)
   Genes: WP_016956796.1

174. Lysophospholipase L1 (2-acylglycerophosphotidate, n-C18:1) (periplasm)
   1-octadec-11-enoyl-sn-glycerol 3-phosphate + H2O -> Glycerol 3-phosphate + H+ + Octadecenoate (n-C18:1)  (periplasm)
   Genes: WP_016957617.1

175. Phospholipase A2 (phosphatidylethanolamine, n-C12:0) (periplasm)
   H2O + Phosphatidylethanolamine (didodecanoyl, n-C12:0) -> 1-Acyl-sn-glycero-3-phosphoethanolamine (n-C12:0) + Dodecanoate (n-C12:0) + H+  (periplasm)
   Genes: WP_016956796.1

176. Lysophospholipase L1 (2-acylglycerophosphoethanolamine, n-C12:0) (periplasm)
   1-Acyl-sn-glycero-3-phosphoethanolamine (n-C12:0) + H2O -> Dodecanoate (n-C12:0) + Sn-Glycero-3-phosphoethanolamine + H+  (periplasm)
   Genes: WP_016957617.1

177. Phospholipase A2 (phosphatidylethanolamine, n-C14:0) (periplasm)
   H2O + Phosphatidylethanolamine (ditetradecanoyl, n-C14:0) -> 1-Acyl-sn-glycero-3-phosphoethanolamine (n-C14:0) + H+ + Tetradecanoate (n-C14:0)  (periplasm)
   Genes: WP_016956796.1

178. Lysophospholipase L1 (2-acylglycerophosphoethanolamine, n-C14:0) (periplasm)
   1-Acyl-sn-glycero-3-phosphoethanolamine (n-C14:0) + H2O -> Sn-Glycero-3-phosphoethanolamine + H+ + Tetradecanoate (n-C14:0)  (periplasm)
   Genes: WP_016957617.1

179. Phospholipase A2 (phosphatidylethanolamine, n-C14:1) (periplasm)
   H2O + Phosphatidylethanolamine (ditetradec-7-enoyl, n-C14:1) -> 1-Acyl-sn-glycero-3-phosphoethanolamine (n-C14:1) + H+ + Tetradecenoate (n-C14:1)  (periplasm)
   Genes: WP_016956796.1

180. Lysophospholipase L1 (2-acylglycerophosphoethanolamine, n-C14:1) (periplasm)
   1-Acyl-sn-glycero-3-phosphoethanolamine (n-C14:1) + H2O -> Sn-Glycero-3-phosphoethanolamine + H+ + Tetradecenoate (n-C14:1)  (periplasm)
   Genes: WP_016957617.1

181. Phospholipase A2 (phosphatidylethanolamine, n-C16:0) (periplasm)
   H2O + Phosphatidylethanolamine (dihexadecanoyl, n-C16:0) -> 1-Acyl-sn-glycero-3-phosphoethanolamine (n-C16:0) + H+ + Hexadecanoate (n-C16:0)  (periplasm)
   Genes: WP_016956796.1

182. Lysophospholipase L1 (2-acylglycerophosphoethanolamine, n-C16:0) (periplasm)
   1-Acyl-sn-glycero-3-phosphoethanolamine (n-C16:0) + H2O -> Sn-Glycero-3-phosphoethanolamine + H+ + Hexadecanoate (n-C16:0)  (periplasm)
   Genes: WP_016957617.1

183. Phospholipase A2 (phosphatidylethanolamine, n-C16:1) (periplasm)
   H2O + Phosphatidylethanolamine (dihexadec-9enoyl, n-C16:1) -> 1-Acyl-sn-glycero-3-phosphoethanolamine (n-C16:1) + H+ + Hexadecenoate (n-C16:1)  (periplasm)
   Genes: WP_016956796.1

184. Lysophospholipase L1 (2-acylglycerophosphoethanolamine, n-C16:1) (periplasm)
   1-Acyl-sn-glycero-3-phosphoethanolamine (n-C16:1) + H2O -> Sn-Glycero-3-phosphoethanolamine + H+ + Hexadecenoate (n-C16:1)  (periplasm)
   Genes: WP_016957617.1

185. Phospholipase A2 (phosphatidylethanolamine, n-C18:0) (periplasm)
   H2O + Phosphatidylethanolamine (dioctadecanoyl, n-C18:0) -> 1-Acyl-sn-glycero-3-phosphoethanolamine (n-C18:0) + H+ + Octadecanoate (n-C18:0)  (periplasm)
   Genes: WP_016956796.1

186. Lysophospholipase L1 (2-acylglycerophosphoethanolamine, n-C18:0) (periplasm)
   1-Acyl-sn-glycero-3-phosphoethanolamine (n-C18:0) + H2O -> Sn-Glycero-3-phosphoethanolamine + H+ + Octadecanoate (n-C18:0)  (periplasm)
   Genes: WP_016957617.1

187. Phospholipase A2 (phosphatidylethanolamine, n-C18:1) (periplasm)
   H2O + Phosphatidylethanolamine (dioctadec-11-enoyl, n-C18:1) -> 1-Acyl-sn-glycero-3-phosphoethanolamine (n-C18:1) + H+ + Octadecenoate (n-C18:1)  (periplasm)
   Genes: WP_016956796.1

188. Lysophospholipase L1 (2-acylglycerophosphoethanolamine, n-C18:1) (periplasm)
   1-Acyl-sn-glycero-3-phosphoethanolamine (n-C18:1) + H2O -> Sn-Glycero-3-phosphoethanolamine + H+ + Octadecenoate (n-C18:1)  (periplasm)
   Genes: WP_016957617.1